SNAPC2: predicted functional interactions
Reactome functional interaction network. Organism: Homo sapiens.

SNAPC2 has a predicted functional interaction (classifier score) with MBD1 (0.91).